A KEGG organism pathway
Organism: Candidatus Nanohalovita haloferacivicina (Prokaryotes > Archaea > Nanohalarchaeota > Nanohalovita)
Genes are placed on KEGG's reference pathway by orthology. The organism may not use every step.
Only part of this genome's gene assignments is listed here.

Reactions:
  Succinate => Succinyl-CoA. ATP + Succinate + CoA <=> ADP + Orthophosphate + Succinyl-CoA (R00405, EC 6.2.1.5). Catalysed by succinyl-CoA synthetase alpha subunit: sucD (HBNXNv_1006).

This pathway is Carbon fixation pathways in prokaryotes - Candidatus Nanohalovita haloferacivicina.
KEGG pathway nhf00720
Class: Metabolism > Energy metabolism
